Organism: Lodderomyces elongisporus NRRL YB-4239. Proteins placed by automatic annotation (unreviewed entries).

Member: 3-dehydrosphinganine reductase (EC 1.1.1.102). Genes: LELG_05404 (A5E715)
  sphinganine + NADP(+) = 3-oxosphinganine + NADPH + H(+) [RHEA:22640]
Member: sphingolipid 8-(E)-desaturase (EC 1.14.19.18). Genes: LELG_02122 (A5DXN5)
  an N-acylsphing-4-enine + 2 Fe(II)-[cytochrome b5] + O2 + 2 H(+) = a (4E,8E)-4-sphinga-4,8-dienine ceramide + 2 Fe(III)-[cytochrome b5] + 2 H2O [RHEA:46280]
Member: sphingolipid 4-desaturase (EC 1.14.19.17). Genes: LELG_04077 (A5E390)
  an N-acylsphinganine + 2 Fe(II)-[cytochrome b5] + O2 + 2 H(+) = an N-acylsphing-4-enine + 2 Fe(III)-[cytochrome b5] + 2 H2O [RHEA:46544]
Other members. Genes: LELG_04353 (A5E414)

Pathway: sphingolipid metabolism (lipid metabolism) in Lodderomyces elongisporus NRRL YB-4239.
